IMP biosynthesis via salvage pathway in Ogataea arabinofermentans

Class: Purine metabolism. Proteins placed by automatic annotation (unreviewed entries).

Other members. Genes: CANARDRAFT_203016 (A0A1E4SV95)
